MapMan bin: Lipid metabolism > fatty acid biosynthesis > acetyl-CoA generation > plastidial acetyl-CoA synthetase
Species: Dioscorea dumetorum
Database: MapMan bin assignment (PLAZA 5.0)
Identifier: 5.1.2.3
Parent bin: Lipid metabolism > fatty acid biosynthesis > acetyl-CoA generation

Genes assigned to this bin (2):
- DDU049G0421
- DDU362G0014
